Carbon fixation pathways in prokaryotes - Prevotella jejuni
KEGG pathway pje00720
Organism: Prevotella jejuni (Prokaryotes > Bacteria > Bacteroidota > Prevotella)
The steps and any description are KEGG's general ones. This genome's genes are matched to them by orthology.
Class: Metabolism > Energy metabolism

Phosphate acetyltransferase-acetate kinase pathway, acetyl-CoA => acetate (module M00579, complete in this genome):
1) Acetyl-CoA <=> Acetyl phosphate. Acetyl-CoA + Orthophosphate <=> CoA + Acetyl phosphate (R00230, EC 2.3.1.8). Catalysed by phosphate acetyltransferase: pta (CRM71_07170).
2) Acetyl phosphate <=> Acetate. ATP + Acetate <=> ADP + Acetyl phosphate (R00315, EC 2.7.2.1). Catalysed by acetate kinase: CRM71_07175.

Reductive citrate cycle (Arnon-Buchanan cycle) (module M00173, partly present):
1) Acetyl-CoA => Pyruvate. 2 Reduced ferredoxin + Acetyl-CoA + CO2 + 2 H+ <=> 2 Oxidized ferredoxin + Pyruvate + CoA (R01196, EC 1.2.7.1, 1.2.7.11). Catalysed by 2-oxoglutarate/2-oxoacid ferredoxin oxidoreductase subunit alpha: CRM71_05370, CRM71_08050; 2-oxoglutarate/2-oxoacid ferredoxin oxidoreductase subunit beta: CRM71_05365, CRM71_08045; pyruvate-ferredoxin/flavodoxin oxidoreductase: nifJ (CRM71_03300). Alternatively: Pyruvate + CoA + Oxidized flavodoxin <=> Acetyl-CoA + CO2 + Reduced flavodoxin (R10866, EC 1.2.8.1). Catalysed by pyruvate-ferredoxin/flavodoxin oxidoreductase: nifJ.
2) Pyruvate => Phosphoenolpyruvate. ATP + Pyruvate + Orthophosphate <=> AMP + Phosphoenolpyruvate + Diphosphate (R00206, EC 2.7.9.1). Catalysed by pyruvate, orthophosphate dikinase: CRM71_03325.
3) Phosphoenolpyruvate => Oxaloacetate. Reaction R00345. No gene is listed for this step.
- Alternative to steps 2-3: Pyruvate => Oxaloacetate. ATP + Pyruvate + HCO3- <=> ADP + Orthophosphate + Oxaloacetate (R00344, EC 6.4.1.1). Catalysed by pyruvate carboxylase subunit B: CRM71_11340.
4) Oxaloacetate => (S)-Malate. (S)-Malate + NAD+ <=> Oxaloacetate + NADH + H+ (R00342, EC 1.1.1.37). Catalysed by malate dehydrogenase: CRM71_01410.
5) (S)-Malate <=> Fumarate. (S)-Malate <=> Fumarate + H2O (R01082, EC 4.2.1.2). Catalysed by fumarate hydratase, class I: CRM71_15355.
6) Fumarate <=> Succinate. Quinone + Succinate <=> Hydroquinone + Fumarate (R02164, EC 1.3.5.1). Catalysed by succinate dehydrogenase flavoprotein subunit: sdhA (CRM71_00055); succinate dehydrogenase iron-sulfur subunit: CRM71_00060; succinate dehydrogenase cytochrome b subunit: CRM71_00050.
7) Succinate => Succinyl-CoA. ATP + Succinate + CoA <=> ADP + Orthophosphate + Succinyl-CoA (R00405, EC 6.2.1.5). Catalysed by succinyl-CoA synthetase alpha subunit: CRM71_03860; succinyl-CoA synthetase beta subunit: CRM71_03865.
8) Succinyl-CoA => 2-Oxoglutarate. 2 Reduced ferredoxin + Succinyl-CoA + CO2 + 2 H+ <=> 2 Oxidized ferredoxin + 2-Oxoglutarate + CoA (R01197, EC 1.2.7.11, 1.2.7.3). Catalysed by 2-oxoglutarate/2-oxoacid ferredoxin oxidoreductase subunit alpha: CRM71_05370, CRM71_08050; 2-oxoglutarate/2-oxoacid ferredoxin oxidoreductase subunit beta: CRM71_05365, CRM71_08045; 2-oxoglutarate ferredoxin oxidoreductase subunit delta: CRM71_05375; 2-oxoglutarate ferredoxin oxidoreductase subunit gamma: CRM71_05360.
9) 2-Oxoglutarate => Isocitrate. Reaction R00267. No gene is listed for this step.
10) Isocitrate => cis-Aconitate. Reaction R01900. No gene is listed for this step.
11) cis-Aconitate => Citrate. Reaction R01325. No gene is listed for this step.
12) Citrate => (3S)-Citryl-CoA. Reaction R01322. No gene is listed for this step.
13) (3S)-Citryl-CoA => Oxaloacetate + Acetyl-CoA. Reaction R00354. No gene is listed for this step.

Further reactions:
- Formate + Tetrahydrofolate => 10-Formyltetrahydrofolate. Tetrahydrofolate + Formate + ATP <=> ADP + Orthophosphate + 10-Formyltetrahydrofolate (R00943, EC 6.3.4.3). Catalysed by formate--tetrahydrofolate ligase: CRM71_10775.
- 10-Formyltetrahydrofolate => 5,10-Methenyltetrahydrofolate. 5,10-Methenyltetrahydrofolate + H2O <=> 10-Formyltetrahydrofolate + H+ (R01655, EC 3.5.4.9). Catalysed by methylenetetrahydrofolate dehydrogenase (NADP+) / methenyltetrahydrofolate cyclohydrolase: CRM71_05385.
- 5,10-Methenyltetrahydrofolate => 5,10-Methylenetetrahydrofolate. 5,10-Methylenetetrahydrofolate + NADP+ <=> 5,10-Methenyltetrahydrofolate + NADPH (R01220, EC 1.5.1.5). Catalysed by methylenetetrahydrofolate dehydrogenase (NADP+) / methenyltetrahydrofolate cyclohydrolase: CRM71_05385.
- 5,10-Methylenetetrahydrofolate => 5-Methyltetrahydrofolate. 5-Methyltetrahydrofolate + NAD+ <=> 5,10-Methylenetetrahydrofolate + NADH + H+ (R07168, EC 1.5.1.54). Catalysed by methylenetetrahydrofolate reductase (NADH): CRM71_02270.
- Acetate => Acetyl-CoA. ATP + Acetate + CoA <=> AMP + Diphosphate + Acetyl-CoA (R00235, EC 6.2.1.1). Catalysed by acetyl-CoA synthetase: CRM71_07095.

Modules complete in this genome:
- Phosphate acetyltransferase-acetate kinase pathway, acetyl-CoA => acetate (M00579)
